One subsystem of EMBL GEMs Mycoplasma alligatoris A21JP2, a genome-scale metabolic model of Mycoplasma alligatoris A21JP2: 4 reactions and 3 genes.
The model file names no subsystems; reactions are grouped by the subsystem or pathway that their identifiers have in BiGG, VMH, KEGG or MetaCyc, so a group may be only a fragment of its pathway.

1. Calcium transport via ABC system, EC 3.6.3.8
   ATP [cytosol] + H2O [cytosol] + Calcium [extracellular space] => ADP [cytosol] + Calcium [cytosol] + H+ [cytosol] + Phosphate [cytosol]
   Genes: WP_083793863.1

2. Cytochrome oxidase bd (menaquinol-8: 2 protons) (periplasm)
   2 H+ [cytosol] + Menaquinol 8 [cytosol] + 0.5 O2 [cytosol] => H2O [cytosol] + Menaquinone 8 [cytosol] + 2 H+ [periplasm]

3. NAD(P) transhydrogenase, EC 1.6.1.1
   NADH [cytosol] + NADP+ [cytosol] + 2 H+ [extracellular space] => 2 H+ [cytosol] + NAD+ [cytosol] + NADPH [cytosol]

4. Thioredoxin reductase (NADPH), EC 1.8.1.9
   H+ + NADPH + Oxidized thioredoxin => NADP+ + Reduced thioredoxin  (cytosol)
   Genes: WP_005683375.1 or WP_005683798.1

Genes: WP_083793863.1, WP_005683375.1, WP_005683798.1

Subsystem: Oxidative Phosphorylation